Cell cycle organisation > DNA replication > elongation > DNA polymerase epsilon complex > non-catalytic component Dpb2
Cucumis sativus L., MapMan bin assignment (PLAZA 5.0)

Identifier: 13.2.3.3.2
Parent bin: Cell cycle organisation > DNA replication > elongation > DNA polymerase epsilon complex

Genes assigned to this bin (1):
- CsaV3_1G032270
